Photosystem I in Ilumatobacter coccineus YM16-304

Genome GCF_000348785.1 (Actinomycetota); 1 of 17 orthologous groups present.

- Ycf3, Photosystem I assembly protein Ycf3, contains TPR repeats (COG5713): YM304_RS24165 (WP_154723517.1, 568 aa)
Not found in this genome: PsaA (COG5701), PsaB (COG5702), PsaC (COG5703), PsaD (COG5704), PsaE (COG5705), PsaF (COG5706), PsaI (COG5707), PsaJ (COG5708), PsaK (COG5709), PsaL (COG5710), PsaM (COG5711), Ycf4 (COG5712), Ycf37 (COG5714), Ycf33 (COG5715), LHCA5 (COG5743), PsaX (COG5745)
